UDP-N-acetyl-alpha-D-glucosamine biosynthesis in Noviherbaspirillum denitrificans

Class: Nucleotide-sugar biosynthesis. Proteins placed by automatic annotation (unreviewed entries).

Sub-pathway: UDP-N-acetyl-alpha-D-glucosamine from N-acetyl-alpha-D-glucosamine 1-phosphate
Step 1 of 1: UDP-N-acetylglucosamine diphosphorylase (EC 2.7.7.23); glucosamine-1-phosphate N-acetyltransferase (EC 2.3.1.157). Genes: glmU (AYR66_16115, A0A254THI6)
  N-acetyl-alpha-D-glucosamine 1-phosphate + UTP + H(+) = UDP-N-acetyl-alpha-D-glucosamine + diphosphate [RHEA:13509]
  alpha-D-glucosamine 1-phosphate + acetyl-CoA = N-acetyl-alpha-D-glucosamine 1-phosphate + CoA + H(+) [RHEA:13725]
